Phosphatidylethanolamine biosynthesis in Halomonas stenophila

Class: Phospholipid metabolism. Proteins placed by automatic annotation (unreviewed entries).

Sub-pathway: phosphatidylethanolamine from CDP-diacylglycerol
Step 2 of 2: phosphatidylserine decarboxylase (EC 4.1.1.65). Genes: psd (FHR97_001881, A0A7W5ET96)
  a 1,2-diacyl-sn-glycero-3-phospho-L-serine + H(+) = a 1,2-diacyl-sn-glycero-3-phosphoethanolamine + CO2 [RHEA:20828]
